DNA damage response > nonhomologous end-joining (NHEJ) repair
Chlamydomonas reinhardtii, MapMan bin assignment (PLAZA 5.0)

Identifier: 14.4
Parent bin: DNA damage response
Child terms with annotated genes: DNA damage response > nonhomologous end-joining (NHEJ) repair > Ku70-Ku80 helicase complex (1); DNA damage response > nonhomologous end-joining (NHEJ) repair > LIG4-XRCC4 ligase complex (1)

DNA damage response > nonhomologous end-joining (NHEJ) repair > Ku70-Ku80 helicase complex (1):
CHLRE_13g607500v5

DNA damage response > nonhomologous end-joining (NHEJ) repair > LIG4-XRCC4 ligase complex (1):
CHLRE_10g433550v5
